Organism: Chelativorans AA-79, genome GCF_029457495.1 (Alphaproteobacteria); 8 of 12 orthologous groups of one pathway present.

- ribA, GTP cyclohydrolase II (COG0807; EC 3.5.4.25): PVE73_RS17295 (WP_277363429.1, 361 aa)
  GTP + 4 H2O = 2,5-diamino-6-hydroxy-4-(5-phosphoribosylamino)-pyrimidine + formate + 2 phosphate + 3 H(+)
- ArfB, 2-amino-5-formylamino-6-ribosylaminopyrimidin-4-one 5'-monophosphate deformylase (COG1402; EC 3.5.1.102): PVE73_RS01360 (WP_277365223.1, 273 aa), PVE73_RS04110 (WP_277365723.1, 260 aa), PVE73_RS21875 (WP_277364268.1, 260 aa), PVE73_RS25335 (WP_277364881.1, 233 aa)
  2-amino-5-formylamino-6-(5-phospho-D-ribosylamino)pyrimidin-4(3H)-one + H2O = 2,5-diamino-6-(1-D-ribosylamino)pyrimidin-4(3H)-one 5'-phosphate + formate + H(+)
- RibD1, Diaminohydroxyphosphoribosylaminopyrimidine deaminase (COG0117; EC 3.5.4.26): PVE73_RS15185 (WP_277363054.1, 370 aa)
  2,5-diamino-6-hydroxy-4-(5-phosphoribosylamino)-pyrimidine + H2O + H(+) = 5-amino-6-(5-phospho-D-ribosylamino)uracil + NH4(+)
- RibD2, 5-amino-6-(5-phosphoribosylamino)uracil reductase (COG1985; EC 1.1.1.193): PVE73_RS15185 (WP_277363054.1, 370 aa)
  5-amino-6-(5-phospho-D-ribitylamino)uracil + NADP(+) = 5-amino-6-(5-phospho-D-ribosylamino)uracil + NADPH + H(+)
- RibB, 3,4-dihydroxy-2-butanone 4-phosphate synthase (COG0108; EC 4.1.99.12): PVE73_RS17295 (WP_277363429.1, 361 aa)
  D-ribulose 5-phosphate = (2S)-2-hydroxy-3-oxobutyl phosphate + formate + H(+)
- RibE, 6,7-dimethyl-8-ribityllumazine synthase (COG0054; EC 2.5.1.78): PVE73_RS15175 (WP_277363052.1, 156 aa)
  (2S)-2-hydroxy-3-oxobutyl phosphate + 5-amino-6-(D-ribitylamino)uracil = 6,7-dimethyl-8-(1-D-ribityl)lumazine + phosphate + 2 H2O + H(+)
- RibC, Riboflavin synthase (COG0307; EC 2.5.1.9): PVE73_RS15180 (WP_277363053.1, 204 aa)
  2 6,7-dimethyl-8-(1-D-ribityl)lumazine + H(+) = 5-amino-6-(D-ribitylamino)uracil + riboflavin
- RibF1, FAD synthase (COG0196; EC 2.7.7.2): PVE73_RS20520 (WP_277364019.1, 334 aa)
  FMN + ATP + H(+) = FAD + diphosphate
Not found in this genome: gch3 (COG2429), RibCA (COG1731), RifK (COG1339), RibL (COG0615)

Pathway or system: Riboflavin/FAD biosynthesis.
